Threonine and Lysine Metabolism in Chaetoceros neogracilis
Subsystem of Chaetoceros_gracilis_photo (zimmermann-kogadeeva-group/Practical_Metabolic_modelling), a genome-scale metabolic model of Chaetoceros neogracilis. It holds 3 reactions and 4 genes.
The model file names no subsystems; reactions are grouped by the subsystem or pathway that their identifiers have in BiGG, VMH, KEGG or MetaCyc, so a group may be only a fragment of its pathway.

- L-Threonine <-> Acetaldehyde + Glycine in the cytosol. Threonine aldolase (EC 4.1.2.48, 4.1.2.5), encoded by g14128_t1 or g3695_t1.
- L-Allo-threonine -> Glycine + Acetaldehyde in the cytosol. L-allo-Threonine Aldolase, encoded by g14128_t1.
- L-Allo-threonine + NADP+ -> L-2-Amino-3-oxobutanoate + NADPH + H+ in the cytosol. L-allo-threonine dehydrogenase (EC 1.1.1.381), encoded by g10538_t1 or g1270_t1.